GMP biosynthesis in Candidatus Accumulibacter adjunctus

Class: Purine metabolism. Proteins placed by automatic annotation (unreviewed entries).

Sub-pathway: GMP from XMP (L-Gln route)
Step 1 of 1: GMP synthase (glutamine-hydrolyzing) (EC 6.3.5.2). Genes: guaA (AW08_01848, A0A011NSM7)
  XMP + L-glutamine + ATP + H2O = GMP + L-glutamate + AMP + diphosphate + 2 H(+) [RHEA:11680]
